RNA processing > organelle machinery > post-transcriptional gene expression regulation > plastidial mRNA processing factor (PPR10)
Arabidopsis thaliana, MapMan bin assignment (PLAZA 5.0)

Identifier: 16.11.5.3
Parent bin: RNA processing > organelle machinery > post-transcriptional gene expression regulation

Genes assigned to this bin (2):
- AT2G18940 (Tetratricopeptide repeat (TPR)-like superfamily protein)
- AT5G02860 (Pentatricopeptide repeat (PPR) superfamily protein)
